L-phenylalanine degradation in Charadrius vociferus

Class: Amino-acid degradation. Proteins placed by automatic annotation (unreviewed entries).

Sub-pathway: acetoacetate and fumarate from L-phenylalanine
Step 1 of 6: phenylalanine 4-monooxygenase (EC 1.14.16.1). Genes: N301_04600 (A0A0A0AQD1)
  (6R)-L-erythro-5,6,7,8-tetrahydrobiopterin + L-phenylalanine + O2 = (4aS,6R)-4a-hydroxy-L-erythro-5,6,7,8-tetrahydrobiopterin + L-tyrosine [RHEA:20273]
Step 2 of 6: tyrosine transaminase (EC 2.6.1.5); aromatic-amino-acid transaminase (EC 2.6.1.57). Genes: N301_08679 (A0A0A0A1E3)
  L-tyrosine + 2-oxoglutarate = 3-(4-hydroxyphenyl)pyruvate + L-glutamate [RHEA:15093]
Step 4 of 6: homogentisate 1,2-dioxygenase (EC 1.13.11.5). Genes: N301_03172 (A0A0A0A6L1)
  homogentisate + O2 = 4-maleylacetoacetate + H(+) [RHEA:15449]
Step 5 of 6: maleylacetoacetate isomerase (EC 5.2.1.2); glutathione transferase (EC 2.5.1.18). Genes: N301_02189 (A0A0A0AM00)
  4-maleylacetoacetate = 4-fumarylacetoacetate [RHEA:14817]
  RX + glutathione = an S-substituted glutathione + a halide anion + H(+) [RHEA:16437]
Step 6 of 6: fumarylacetoacetase (EC 3.7.1.2). Genes: N301_09098 (A0A0A0AKW1)
  4-fumarylacetoacetate + H2O = acetoacetate + fumarate + H(+) [RHEA:10244]
